Lipid metabolism > glycerolipid biosynthesis > phosphatidylethanolamine > CDP-ethanolamine pathway
Erigeron canadensis, MapMan bin assignment (PLAZA 5.0)

Identifier: 5.2.4.1
Parent bin: Lipid metabolism > glycerolipid biosynthesis > phosphatidylethanolamine
Child terms with annotated genes: Lipid metabolism > glycerolipid biosynthesis > phosphatidylethanolamine > CDP-ethanolamine pathway > serine decarboxylase (1); Lipid metabolism > glycerolipid biosynthesis > phosphatidylethanolamine > CDP-ethanolamine pathway > ethanolamine kinase (2); Lipid metabolism > glycerolipid biosynthesis > phosphatidylethanolamine > CDP-ethanolamine pathway > CTP:phosphorylethanolamine cytidylyltransferase (3); Lipid metabolism > glycerolipid biosynthesis > phosphatidylethanolamine > CDP-ethanolamine pathway > aminoalcohol phosphotransferase (3)

Lipid metabolism > glycerolipid biosynthesis > phosphatidylethanolamine > CDP-ethanolamine pathway > serine decarboxylase (1):
ECA234G2739

Lipid metabolism > glycerolipid biosynthesis > phosphatidylethanolamine > CDP-ethanolamine pathway > ethanolamine kinase (2):
- ECA240G0392
- ECA236G0859

Lipid metabolism > glycerolipid biosynthesis > phosphatidylethanolamine > CDP-ethanolamine pathway > CTP:phosphorylethanolamine cytidylyltransferase (3):
- ECA234G3030
- ECA240G1463
- ECA247G0468

Lipid metabolism > glycerolipid biosynthesis > phosphatidylethanolamine > CDP-ethanolamine pathway > aminoalcohol phosphotransferase (3):
- ECA232G3768
- ECA233G5252
- ECA238G1707
